Organism: Helianthus annuus
Source: MapMan bin assignment (PLAZA 5.0)

Genes assigned to this bin (3):
- HanXRQChr13g0388011
- HanXRQChr13g0422391
- HanXRQChr04g0114821

MapMan bin: Vesicle trafficking > exocytic trafficking > Exocyst complex > component SEC15
Identifier: 22.5.1.7
Parent bin: Vesicle trafficking > exocytic trafficking > Exocyst complex
